One subsystem of Gut microbiome atlas model msp_0922, a genome-scale metabolic model of unclassified Ruminococcaceae (metagenomic species pangenome msp_0922): 3 reactions.
The model file names no subsystems; reactions are grouped by the subsystem or pathway that their identifiers have in BiGG, VMH, KEGG or MetaCyc, so a group may be only a fragment of its pathway.

1. ATP:D-fructose-6-phosphate 1-phosphotransferase, EC 2.7.1.11
   ATP + D-fructose-6-phosphate -> ADP + D-fructose-1,6-bisphosphate  (cytosol)

2. D-Fructose-1,6-bisphosphate 1-phosphohydrolase, EC 3.1.3.11
   H2O + D-fructose-1,6-bisphosphate -> Phosphate + H+ + D-fructose-6-phosphate  (cytosol)

3. D-Fructose-1,6-bisphosphate D-glyceraldehyde-3-phosphate-lyase, EC 4.1.2.13
   D-fructose-1,6-bisphosphate <-> Glycerone-phosphate + Glyceraldehyde3-phosphate  (cytosol)

Subsystem: Methane metabolism